Protein lipoylation via endogenous pathway in Nocardia terrae

Class: Protein modification. Proteins placed by automatic annotation (unreviewed entries).

Sub-pathway: protein N(6)-(lipoyl)lysine from octanoyl-[acyl-carrier-protein]
Step 1 of 2: lipoyl(octanoyl) transferase (EC 2.3.1.181). Genes: lipB (GPX89_38815, A0A7K1V977), lipB (GPX89_43540, A0A7K1VC44)
  octanoyl-[ACP] + L-lysyl-[protein] = N(6)-octanoyl-L-lysyl-[protein] + holo-[ACP] + H(+) [RHEA:17665]
Step 2 of 2: lipoyl synthase (EC 2.8.1.8). Genes: lipA (GPX89_43535, A0A7K1VD95)
  [[Fe-S] cluster scaffold protein carrying a second [4Fe-4S](2+) cluster] + N(6)-octanoyl-L-lysyl-[protein] + 2 oxidized [2Fe-2S]-[ferredoxin] + 2 S-adenosyl-L-methionine + 4 H(+) = [[Fe-S] cluster scaffold protein] + N(6)-[(R)-dihydrolipoyl]-L-lysyl-[protein] + 4 Fe(3+) + 2 hydrogen sulfide + 2 5'-deoxyadenosine + 2 L-methionine + 2 reduced [2Fe-2S]-[ferredoxin] [RHEA:16585]
